2490856.3 (emmamglass/ProbioticsAndWomensHealth): Pyrimidine metabolism
Organism: Paenibacillus oralis
75 reactions and 111 genes.
The model file names no subsystems; reactions are grouped by the subsystem or pathway that their identifiers have in BiGG, VMH, KEGG or MetaCyc, so a group may be only a fragment of its pathway.
Gene identifiers with a prefix, such as pjd:Pjdr2_5940, appear to be sequence matches in KEGG and can belong to other species.

1. 2',3'-Cyclic UMP 3'-nucleotidohydrolase (rxn19341_c), EC 3.1.4.16
   2',3'-Cyclic UMP + H2O <=> 3'-UMP + H+  (cytosol)
   Genes: pjd:Pjdr2_5940 or pxl:BS614_10670 or gym:GYMC10_1301 or paee:R70331_09345 or bse:Bsel_0991 or plut:EI981_27295 or grc:GI584_21575 or paea:R70723_02090 or plw:D5F53_27860 or pdh:B9T62_26490 or pms:KNP414_06326

2. 3'-nucleotidase (3'-UMP) (rxn17767_c), EC 3.1.3.6
   H2O + 3'-UMP => Uridine + Phosphate  (cytosol)
   Genes: pjd:Pjdr2_5940 or pxl:BS614_10670 or gym:GYMC10_1301 or paee:R70331_09345 or bse:Bsel_0991 or plut:EI981_27295 or grc:GI584_21575 or paea:R70723_02090 or plw:D5F53_27860 or pdh:B9T62_26490 or pms:KNP414_06326

3. Cytidine Deaminase (rxn33463_c), EC 3.5.4.5
   H2O + H+ + Cytidine <=> NH3 + Uridine  (cytosol)
   Genes: pbd:PBOR_27455 or dau:Daud_2046 or lfb:C1X05_12755 or sagp:V193_04415

4. Uridine:Phosphate Alpha-D-Ribosyltransferase (rxn01366_c), EC 2.4.2.2, 2.4.2.3
   Phosphate + Uridine <=> Uracil + Ribose 1-phosphate  (cytosol)
   Genes: pbk:Back11_13510 or plut:EI981_21805 or paef:R50345_21300

5. deoxyuridine:orthophosphate 2-deoxy-D-ribosyltransferase (rxn01799_c), EC 2.4.2.1, 2.4.2.23, 2.4.2.3
   Phosphate + Deoxyuridine <=> Uracil + deoxyribose-1-phosphate  (cytosol)
   Genes: pyg:AWM70_01655 or pbk:Back11_13510 or plen:EIM92_13815 or paef:R50345_21300

6. UMP diphosphorylase (rxn29942_c), EC 2.4.2.9
   Uracil + PRPP => PPi + H+ + UMP  (cytosol)
   Genes: plen:EIM92_06320 or plen:EIM92_12700

7. Rxnqt-4150 (rxn31059_c), EC 3.1.3.5
   UMP + H2O => Phosphate + Uridine  (cytosol)
   Genes: pxl:BS614_10670 or csh:Closa_3590 or gym:GYMC10_1301 or paee:R70331_09345 or pyg:AWM70_03655 or bse:Bsel_0991 or bih:BIP78_1623 or pta:HPL003_15230 or ibu:IB211_02953c or plen:EIM92_19885 or brz:CFK38_04845 or grc:GI584_21575 or paea:R70723_02090 or plw:D5F53_27860 or pdh:B9T62_26490 or cex:CSE_02000 or pasa:BAOM_2121 or apt:APA01_24010 or pdh:B9T62_01610 or pms:KNP414_06326

8. ITP:uridine 5'-phosphotransferase (rxn00715_c), EC 2.7.1.48
   ITP + Uridine <=> H+ + IDP + UMP  (cytosol)
   Genes: dva:DAD186_15460 or pyg:AWM70_17890

9. ITP:cytidine 5'-phosphotransferase (rxn00707_c), EC 2.7.1.48
   ITP + Cytidine <=> CMP + H+ + IDP  (cytosol)
   Genes: dva:DAD186_15460 or pyg:AWM70_17890

10. Ump Kinase (rxn32095_c), EC 2.7.4.14, 2.7.4.22, 2.7.4.4
   ATP + H+ + UMP <=> ADP + UDP  (cytosol)
   Genes: pyg:AWM70_05130 or plut:EI981_10240

11. dUTP:uridine 5'-phosphotransferase (rxn01679_c), EC 2.7.1.48
   Uridine + dUTP <=> H+ + UMP + dUDP  (cytosol)
   Genes: dva:DAD186_15460 or pyg:AWM70_17890

12. dGTP:uridine 5'-phosphotransferase (rxn01370_c), EC 2.7.1.48
   dGTP + Uridine <=> H+ + UMP + dGDP  (cytosol)
   Genes: dva:DAD186_15460 or pyg:AWM70_17890

13. GTP:uridine 5'-phosphotransferase (rxn38833_c), EC 2.7.1.48
   GTP + Uridine <=> GDP + H+ + UMP  (cytosol)
   Genes: dva:DAD186_15460 or pyg:AWM70_17890

14. UTP:uridine 5'-phosphotransferase (rxn00712_c), EC 2.7.1.48
   UTP + Uridine <=> UDP + H+ + UMP  (cytosol)
   Genes: dva:DAD186_15460 or pyg:AWM70_17890

15. dCTP:uridine 5'-phosphotransferase (rxn01674_c), EC 2.7.1.48
   Uridine + dCTP <=> H+ + UMP + dCDP  (cytosol)
   Genes: dva:DAD186_15460 or pyg:AWM70_17890

16. dTTP:uridine 5'-phosphotransferase (rxn01516_c), EC 2.7.1.48
   Uridine + TTP <=> H+ + UMP + dTDP  (cytosol)
   Genes: dva:DAD186_15460 or pyg:AWM70_17890

17. ATP:uridine 5'-phosphotransferase (rxn38831_c), EC 2.7.1.48
   ATP + Uridine <=> ADP + H+ + UMP  (cytosol)
   Genes: dva:DAD186_15460 or pyg:AWM70_17890

18. dATP:uridine 5'-phosphotransferase (rxn01129_c), EC 2.7.1.48
   dATP + Uridine <=> H+ + UMP + dADP  (cytosol)
   Genes: dva:DAD186_15460 or pyg:AWM70_17890

19. dATP:cytidine 5'-phosphotransferase (rxn01128_c), EC 2.7.1.48
   dATP + Cytidine <=> CMP + H+ + dADP  (cytosol)
   Genes: dva:DAD186_15460 or pyg:AWM70_17890

20. Dtdp Phosphotransferase (rxn32898_c), EC 2.7.4.6
   dTDP + ATP <=> TTP + ADP  (cytosol)
   Genes: plen:EIM92_14245

21. dTTP:cytidine 5'-phosphotransferase (rxn01515_c), EC 2.7.1.48
   TTP + Cytidine <=> CMP + H+ + dTDP  (cytosol)
   Genes: dva:DAD186_15460 or pyg:AWM70_17890

22. Thymidylate Kinase (rxn33672_c), EC 2.7.4.12, 2.7.4.13, 2.7.4.9
   ATP + H+ + dTMP <=> ADP + dTDP  (cytosol)
   Genes: pseq:AD006_06540 or now:GBF35_50540 or eke:EK0264_12040 or plut:EI981_00090 or ndv:NDEV_0494 or euz:DVS28_a4362 or alo:CRK61089

23. 2'-Deoxycytidine diphosphate:oxidized-thioredoxin 2'-oxidoreductase (rxn30430_c), EC 1.17.4.1
   CDP + trdrd <=> dCDP + H2O + trdox  (cytosol)
   Genes: plut:EI981_18795 or plut:EI981_18790 or plen:EIM92_18705 or oat:OAN307_c37770 or pzi:CWO85_01355

24. Dcdp Phosphotransferase (rxn32308_c), EC 2.7.4.6
   ATP + dCDP <=> ADP + dCTP  (cytosol)
   Genes: plen:EIM92_14245

25. Dctp Deaminase (rxn32567_c), EC 3.5.4.13
   dCTP + H2O + H+ <=> NH3 + dUTP  (cytosol)
   Genes: bti:BTG_27460

26. Dutp Pyrophosphatase (rxn32257_c), EC 3.6.1.19, 3.6.1.23
   dUTP + H2O => PPi + 2 H+ + dUMP  (cytosol)
   Genes: pgi:PG_1703 or plut:EI981_17540 or plen:EIM92_20945 or gct:GC56T3_0826

27. 5'-Nucleotidase (Dump) (rxn29956_c), EC 3.1.3.5
   dUMP + H2O => Phosphate + Deoxyuridine  (cytosol)
   Genes: pxl:BS614_10670 or csh:Closa_3590 or gym:GYMC10_1301 or paee:R70331_09345 or pyg:AWM70_03655 or bse:Bsel_0991 or bih:BIP78_1623 or pta:HPL003_15230 or ibu:IB211_02953c or plen:EIM92_19885 or brz:CFK38_04845 or grc:GI584_21575 or paea:R70723_02090 or plw:D5F53_27860 or pdh:B9T62_26490 or cex:CSE_02000 or pasa:BAOM_2121 or apt:APA01_24010 or pdh:B9T62_01610 or pms:KNP414_06326 or vrm:44547418_00296

28. Deoxycytidine aminohydrolase (rxn01800_c), EC 3.5.4.14, 3.5.4.5
   H2O + H+ + Deoxycytidine <=> Deoxyuridine + NH3  (cytosol)
   Genes: pbd:PBOR_27455 or dau:Daud_2046 or lfb:C1X05_12755 or sagp:V193_04415

29. ATP:deoxyuridine 5'-phosphotransferase (rxn01518_c), EC 2.7.1.21
   ATP + Deoxyuridine <=> ADP + H+ + dUMP  (cytosol)
   Genes: plut:EI981_04135

30. Dcmp Aminohydrolase (rxn31917_c), EC 3.5.4.12
   H2O + H+ + dCMP <=> NH3 + dUMP  (cytosol)
   Genes: plen:EIM92_12065

31. 5,10-Methylenetetrahydrofolate:dUMP C-methyltransferase (rxn32556_c), EC 2.1.1.45
   5-10-Methylenetetrahydrofolate + dUMP => dTMP + Dihydrofolate  (cytosol)
   Genes: plen:EIM92_15600

32. 5'-nucleotidase (dTMP) (rxn29955_c), EC 3.1.3.35, 3.1.3.5
   dTMP + H2O => Thymidine + Phosphate  (cytosol)
   Genes: pxl:BS614_10670 or csh:Closa_3590 or gym:GYMC10_1301 or paee:R70331_09345 or pyg:AWM70_03655 or bse:Bsel_0991 or bih:BIP78_1623 or pta:HPL003_15230 or ibu:IB211_02953c or plen:EIM92_19885 or brz:CFK38_04845 or grc:GI584_21575 or paea:R70723_02090 or plw:D5F53_27860 or pdh:B9T62_26490 or cex:CSE_02000 or pasa:BAOM_2121 or apt:APA01_24010 or pdh:B9T62_01610 or pms:KNP414_06326 or vrm:44547418_00296

33. Thymidine:Phosphate Deoxy-Alpha-D-Ribosyltransferase (rxn01146_c), EC 2.4.2.2, 2.4.2.4
   Phosphate + Thymidine <=> Thymine + deoxyribose-1-phosphate  (cytosol)
   Genes: pbk:Back11_13510 or plut:EI981_21805 or paef:R50345_21300

34. ATP:thymidine 5'-phosphotransferase (rxn01143_c), EC 2.7.1.21
   Thymidine + ATP <=> dTMP + ADP + H+  (cytosol)
   Genes: plut:EI981_04135

35. 5,10-Methylenetetrahydrofolate,Nadph:Dump C-Methyltransferase (rxn04464_c), EC 2.1.1.148
   5-10-Methylenetetrahydrofolate + dUMP + FADH2 <=> FAD + Tetrahydrofolate + dTMP  (cytosol)
   Genes: bao:BAMF_0917

36. ATP:dUMP phosphotransferase (rxn30447_c), EC 2.7.4.4, 2.7.4.9
   ATP + H+ + dUMP <=> ADP + dUDP  (cytosol)
   Genes: pseq:AD006_06540 or now:GBF35_50540 or eke:EK0264_12040 or plut:EI981_00090 or ndv:NDEV_0494 or euz:DVS28_a4362 or alo:CRK61089

37. 2'-Deoxyuridine 5'-diphosphate:oxidized-thioredoxin (rxn30431_c), EC 1.17.4.1
   UDP + trdrd <=> dUDP + H2O + trdox  (cytosol)
   Genes: plut:EI981_18795 or plut:EI981_18790 or plen:EIM92_18705 or oat:OAN307_c37770 or pzi:CWO85_01355

38. Dudp Phosphotransferase (rxn33340_c), EC 2.7.4.6
   ATP + dUDP <=> ADP + dUTP  (cytosol)
   Genes: plen:EIM92_14245

39. 2'-Deoxyuridine 5'-Triphosphate:Oxydized-Thioredoxin 2'-Oxidoreductase (rxn05236_c), EC 1.17.4.2
   UTP + trdrd <=> H2O + dUTP + trdox  (cytosol)
   Genes: cace:CACET_c36640

40. dUTP:cytidine 5'-phosphotransferase (rxn01706_c), EC 2.7.1.48
   dUTP + Cytidine <=> CMP + H+ + dUDP  (cytosol)
   Genes: dva:DAD186_15460 or pyg:AWM70_17890

41. Thioredoxin Reductase (Nadph) (rxn32758_c), EC 1.6.4.5, 1.8.1.9
   NADPH + H+ + trdox <=> NADP + trdrd  (cytosol)
   Genes: asoc:CB4_03538 or mhad:B586_16720 or hcv:FTV88_2844 or mrs:Murru_0974 or plen:EIM92_08030 or mmv:MYCMA_1744 or plut:EI981_25910 or ndo:DDD_1814 or plen:EIM92_17300 or smal:SMALA_2227 or plen:EIM92_13385 or mmin:MMIN_38450 or elm:ELI_0642 or pbv:AR543_21350 or psim:KR76_26690 or rha:RHA1_ro08878 or pagh:NIES204_27290 or mpro:BJP34_34250 or pxl:BS614_03875

42. 2'-Deoxyuridine 5'-Triphosphate:Oxydized-Thioredoxin 2'-Oxidoreductase (rxn05235_c), EC 1.17.4.2
   CTP + trdrd <=> H2O + dCTP + trdox  (cytosol)
   Genes: cace:CACET_c36640

43. dCTP:cytidine 5'-phosphotransferase (rxn01705_c), EC 2.7.1.48
   dCTP + Cytidine <=> CMP + H+ + dCDP  (cytosol)
   Genes: dva:DAD186_15460 or pyg:AWM70_17890

44. Cytidylate Kinase (rxn28376_c), EC 2.7.4.14, 2.7.4.25
   ATP + H+ + dCMP <=> ADP + dCDP  (cytosol)
   Genes: plut:EI981_10240

45. dCDP nucleotidohydrolase (rxn01221_c), EC 3.6.1.12, 3.6.1.6
   H2O + dCDP => Phosphate + 2 H+ + dCMP  (cytosol)
   Genes: acom:CEW83_07045

46. ATP:deoxycitidine 5'-phosphotransferase (rxn01220_c), EC 2.7.1.145, 2.7.1.74
   Deoxycytidine + ATP <=> dCMP + ADP + H+  (cytosol)
   Genes: pyg:AWM70_16910

47. 5'-Nucleotidase (Dcmp) (rxn29952_c), EC 3.1.3.-, 3.1.3.5
   H2O + dCMP => Phosphate + Deoxycytidine  (cytosol)
   Genes: pxl:BS614_10670 or csh:Closa_3590 or gym:GYMC10_1301 or paee:R70331_09345 or pyg:AWM70_03655 or bse:Bsel_0991 or bih:BIP78_1623 or pta:HPL003_15230 or ibu:IB211_02953c or plen:EIM92_19885 or brz:CFK38_04845 or grc:GI584_21575 or paea:R70723_02090 or plw:D5F53_27860 or pdh:B9T62_26490 or cex:CSE_02000 or pasa:BAOM_2121 or apt:APA01_24010 or pdh:B9T62_01610 or pms:KNP414_06326 or vrm:44547418_00296

48. dCTP nucleotidohydrolase (rxn01222_c), EC 3.6.1.12, 3.6.1.65, 3.6.1.9
   dCTP + H2O => PPi + 2 H+ + dCMP  (cytosol)
   Genes: acom:CEW83_07045

49. dGTP:cytidine 5'-phosphotransferase (rxn01510_c), EC 2.7.1.48
   dGTP + Cytidine <=> CMP + H+ + dGDP  (cytosol)
   Genes: dva:DAD186_15460 or pyg:AWM70_17890

50. Cytidine:orthophosphate alpha-D-ribosyltransferase (rxn01648_c), EC 2.4.2.2
   Cytosine + Ribose 1-phosphate => Phosphate + Cytidine  (cytosol)
   Genes: pbk:Back11_13510 or plut:EI981_21805 or paef:R50345_21300

51. UTP:cytidine 5'-phosphotransferase (rxn00368_c), EC 2.7.1.48
   UTP + Cytidine <=> UDP + CMP + H+  (cytosol)
   Genes: dva:DAD186_15460 or pyg:AWM70_17890

52. ATP:cytidine 5'-phosphotransferase (rxn00365_c), EC 2.7.1.-, 2.7.1.213, 2.7.1.48
   ATP + Cytidine <=> ADP + CMP + H+  (cytosol)
   Genes: dva:DAD186_15460 or pyg:AWM70_17890

53. GTP:cytidine 5'-phosphotransferase (rxn00369_c), EC 2.7.1.-, 2.7.1.48
   GTP + Cytidine <=> GDP + CMP + H+  (cytosol)
   Genes: dva:DAD186_15460 or pyg:AWM70_17890

54. 2',3'-Cyclic CMP 3'-nucleotidohydrolase (rxn19340_c), EC 3.1.4.16
   2',3'-Cyclic CMP + H2O <=> 3'-CMP + H+  (cytosol)
   Genes: pjd:Pjdr2_5940 or pxl:BS614_10670 or gym:GYMC10_1301 or paee:R70331_09345 or bse:Bsel_0991 or plut:EI981_27295 or grc:GI584_21575 or paea:R70723_02090 or plw:D5F53_27860 or pdh:B9T62_26490 or pms:KNP414_06326

55. 3'-nucleotidase (3'-cMP) (rxn17766_c), EC 3.1.3.6
   H2O + 3'-CMP => Cytidine + Phosphate  (cytosol)
   Genes: pjd:Pjdr2_5940 or pxl:BS614_10670 or gym:GYMC10_1301 or paee:R70331_09345 or bse:Bsel_0991 or plut:EI981_27295 or grc:GI584_21575 or paea:R70723_02090 or plw:D5F53_27860 or pdh:B9T62_26490 or pms:KNP414_06326

56. Cytidine-5'-Monophosphate Phosphohydrolase (rxn32982_c), EC 3.1.3.5, 3.1.3.91
   H2O + CMP => Phosphate + Cytidine  (cytosol)
   Genes: pxl:BS614_10670 or csh:Closa_3590 or gym:GYMC10_1301 or paee:R70331_09345 or pyg:AWM70_03655 or bse:Bsel_0991 or bih:BIP78_1623 or pta:HPL003_15230 or ibu:IB211_02953c or plen:EIM92_19885 or brz:CFK38_04845 or grc:GI584_21575 or paea:R70723_02090 or plw:D5F53_27860 or pdh:B9T62_26490 or cex:CSE_02000 or pasa:BAOM_2121 or apt:APA01_24010 or pdh:B9T62_01610 or pms:KNP414_06326

57. (Z)-3-ureidoacrylate-peracid amidohydrolase (rxn16794_c), EC 3.5.1.-, 3.5.1.110
   (2Z)-3-(carbamoylamino)prop-2-eneperoxoic acid + H2O <=> (2Z)-3-aminoprop-2-eneperoxoic acid + Carbamate + H+  (cytosol)
   Genes: gym:GYMC10_1699 or teh:GKE56_14380 or bop:AXW83_23440 or pri:PRIO_2645 or coh:EAV92_23070 or axo:NH44784_015241

58. Ureidoacrylate Amidohydrolase (rxn16826_c), EC 3.5.1.110
   (2Z)-3-(carbamoylamino)prop-2-enoate + H2O => (2Z)-3-aminoprop-2-enoate + H+ + Carbamate  (cytosol)
   Genes: gym:GYMC10_1699 or teh:GKE56_14380 or bop:AXW83_23440 or pri:PRIO_2645 or coh:EAV92_23070 or axo:NH44784_015241

59. 3-Hydroxypropionate:Nadp+ Oxidoreductase (rxn16149_c), EC 1.1.1.-, 1.1.1.298
   Hydracrylic acid + NADP <=> NADPH + H+ + 3-Oxopropanoate  (cytosol)
   Genes: sauo:BV401_28345 or bbw:BDW_04535 or cari:FNU76_13920 or goh:B932_1410

60. ATP:UDP phosphotransferase (rxn33550_c), EC 2.7.4.6
   ATP + UDP <=> ADP + UTP  (cytosol)
   Genes: plen:EIM92_14245

61. CTP synthase (rxn33242_c), EC 6.3.4.2
   H2O + ATP + L-Glutamine + UTP => ADP + Phosphate + L-Glutamate + CTP + 2 H+  (cytosol)
   Genes: hhm:BN341_18130 or plut:EI981_00575

62. CTP aminohydrolase (rxn00407_c), EC 3.5.4.13
   H2O + CTP + H+ <=> NH3 + UTP  (cytosol)
   Genes: bti:BTG_27460

63. Utp:Ammonia Ligase (Adp-Forming) (rxn32058_c), EC 6.3.4.2
   ATP + NH3 + UTP => ADP + Phosphate + CTP + 2 H+  (cytosol)
   Genes: hhm:BN341_18130 or plut:EI981_00575

64. ATP:CDP phosphotransferase (rxn32981_c), EC 2.7.4.6
   ATP + CDP <=> ADP + CTP  (cytosol)
   Genes: plen:EIM92_14245

65. Atp:2'-Deoxy-5-Hydroxymethylcytidine-5'-Diphosphate Phosphotransferase (rxn00107_c), EC 2.7.4.6
   2'-Deoxy-5-hydroxymethylcytidine-5'-diphosphate + ATP <=> 2'-Deoxy-5-hydroxymethylcytidine-5'-triphosphate + ADP  (cytosol)
   Genes: plen:EIM92_14245

66. CARBPSYN-RXN (rxn38060_c), EC 6.3.5.5
   H2O + 2 ATP + L-Glutamine + H2CO3 => 2 ADP + Phosphate + L-Glutamate + 2 H+ + Carbamoylphosphate  (cytosol)
   Genes: haxi:HAALTHF_04080n or pbk:Back11_63590 or plen:EIM92_12720 or plut:EI981_08740 or osp:Odosp_0945

67. ASPCARBTRANS-RXN (rxn35448_c), EC 2.1.3.2
   L-Aspartate + Carbamoylphosphate => Phosphate + H+ + N-Carbamoyl-L-aspartate  (cytosol)
   Genes: plen:EIM92_12705 or smag:AN936_04810

68. Dihydroorotase (rxn35449_c), EC 3.5.2.3
   N-Carbamoyl-L-aspartate + H+ <=> H2O + S-Dihydroorotate  (cytosol)
   Genes: plen:EIM92_12710 or paej:H70737_24800

69. (S)-Dihydroorotate:Nad+ Oxidoreductase (rxn01361_c), EC 1.3.1.14, 1.3.3.2
   S-Dihydroorotate + NAD <=> Orotate + NADH + H+  (cytosol)
   Genes: ttm:Tthe_1540 or plen:EIM92_15705 or tsu:Tresu_2513

70. (S)-dihydroorotate:quinone oxidoreductase (rxn31423_c), EC 1.3.5.2
   Chinone + S-Dihydroorotate <=> Orotate + Quinol  (cytosol)
   Genes: plut:EI981_19245

71. OPRT (rxn38243_c), EC 2.4.2.10
   PPi + H+ + Orotidylic acid <=> PRPP + Orotate  (cytosol)
   Genes: plut:EI981_08755

72. P1,P4-Bis(5'-Uridyl)-Tetraphosphate Uridylohydrolase (rxn00714_c), EC 3.6.1.17
   UppppU + H2O => UTP + H+ + UMP  (cytosol)
   Genes: pas:Pars_2202

73. Cytidylate Kinase (rxn27766_c), EC 2.7.4.14, 2.7.4.25
   ATP + CMP + H+ <=> ADP + CDP  (cytosol)
   Genes: plut:EI981_10240

74. ODCase (rxn38244_c), EC 4.1.1.23
   Orotidylic acid + H+ => CO2 + UMP  (cytosol)
   Genes: pxl:BS614_24290

75. Cytidine-5'-Monophosphate Phosphoribohydrolase (rxn15049_c), EC 3.2.2.10
   H2O + CMP <=> Cytosine + alpha-D-Ribose 5-phosphate  (cytosol)
   Genes: mec:Q7C_2179

Genes: pjd:Pjdr2_5940, pxl:BS614_10670, gym:GYMC10_1301, paee:R70331_09345, bse:Bsel_0991, plut:EI981_27295, grc:GI584_21575, paea:R70723_02090, plw:D5F53_27860, pdh:B9T62_26490, pms:KNP414_06326, pyg:AWM70_16910, pbd:PBOR_27455, dau:Daud_2046, lfb:C1X05_12755, sagp:V193_04415, csh:Closa_3590, pyg:AWM70_03655, bih:BIP78_1623, pta:HPL003_15230, ibu:IB211_02953c, plen:EIM92_19885, brz:CFK38_04845, cex:CSE_02000, pasa:BAOM_2121, apt:APA01_24010, pdh:B9T62_01610, vrm:44547418_00296, pyg:AWM70_01655, pbk:Back11_13510, plen:EIM92_13815, paef:R50345_21300, gym:GYMC10_1699, teh:GKE56_14380, bop:AXW83_23440, pri:PRIO_2645, coh:EAV92_23070, axo:NH44784_015241, ttm:Tthe_1540, plen:EIM92_15705, tsu:Tresu_2513, plut:EI981_18795, plut:EI981_18790, plen:EIM92_18705, oat:OAN307_c37770, pzi:CWO85_01355, plen:EIM92_12710, paej:H70737_24800, sauo:BV401_28345, bbw:BDW_04535, cari:FNU76_13920, goh:B932_1410, plut:EI981_21805, pgi:PG_1703, plut:EI981_17540, plen:EIM92_20945, gct:GC56T3_0826, hhm:BN341_18130, plut:EI981_00575, bti:BTG_27460, plen:EIM92_14245, haxi:HAALTHF_04080n, pbk:Back11_63590, plen:EIM92_12720, plut:EI981_08740, osp:Odosp_0945, asoc:CB4_03538, mhad:B586_16720, hcv:FTV88_2844, mrs:Murru_0974, plen:EIM92_08030, mmv:MYCMA_1744, plut:EI981_25910, ndo:DDD_1814, plen:EIM92_17300, smal:SMALA_2227, plen:EIM92_13385, mmin:MMIN_38450, elm:ELI_0642, pbv:AR543_21350, psim:KR76_26690, rha:RHA1_ro08878, pagh:NIES204_27290, mpro:BJP34_34250, pxl:BS614_03875, plen:EIM92_12065, plen:EIM92_15600, cace:CACET_c36640, pseq:AD006_06540, now:GBF35_50540, eke:EK0264_12040, plut:EI981_00090, ndv:NDEV_0494, euz:DVS28_a4362, alo:CRK61089, pyg:AWM70_05130, plut:EI981_10240, plen:EIM92_06320, plen:EIM92_12700, pas:Pars_2202, plen:EIM92_12705, smag:AN936_04810, plut:EI981_19245, plut:EI981_04135, dva:DAD186_15460, pyg:AWM70_17890, bao:BAMF_0917, acom:CEW83_07045, pxl:BS614_24290, plut:EI981_08755, mec:Q7C_2179